Pathway: Xylene degradation - Marinobacter nauticus ATCC 49840
KEGG pathway mhc00622
Organism: Marinobacter nauticus ATCC 49840 (Prokaryotes > Bacteria > other Gammaproteobacteria > Marinobacter)
Derived from the reference map by orthology, which does not show that the pathway is active here.
Class: Metabolism > Xenobiotics biodegradation and metabolism

Benzoate degradation, benzoate => catechol / methylbenzoate => methylcatechol (module M00551, complete in this genome)
1) Benzoate => (1R,6S)-1,6-Dihydroxycyclohexa-2,4-diene-1-carboxylate. Benzoate + NADH + H+ + Oxygen <=> (1R,6S)-1,6-Dihydroxycyclohexa-2,4-diene-1-carboxylate + NAD+ (R05621, EC 1.14.12.10). Catalysed by benzoate/toluate 1,2-dioxygenase subunit alpha: MARHY0278; benzoate/toluate 1,2-dioxygenase subunit beta: benB (MARHY0279); benzoate/toluate 1,2-dioxygenase reductase component: putative toluate or benzoate 1 (MARHY0280).
2) (1R,6S)-1,6-Dihydroxycyclohexa-2,4-diene-1-carboxylate => Catechol. (1R,6S)-1,6-Dihydroxycyclohexa-2,4-diene-1-carboxylate + NAD+ <=> Catechol + NADH + CO2 + H+ (R00813, EC 1.3.1.25). Catalysed by dihydroxycyclohexadiene carboxylate dehydrogenase: benD (MARHY0281).
3) New starting compound: Toluate => cis-1,2-Dihydroxy-4-methylcyclohexa-3,5-diene-1-carboxylate. Toluate + Oxygen + NADH + H+ <=> cis-1,2-Dihydroxy-4-methylcyclohexa-3,5-diene-1-carboxylate + NAD+ (R05290, EC 1.14.12.-). Catalysed by benzoate/toluate 1,2-dioxygenase subunit alpha: MARHY0278; benzoate/toluate 1,2-dioxygenase subunit beta: benB; benzoate/toluate 1,2-dioxygenase reductase component: putative toluate or benzoate 1.
4) cis-1,2-Dihydroxy-4-methylcyclohexa-3,5-diene-1-carboxylate => 4-Methylcatechol. cis-1,2-Dihydroxy-4-methylcyclohexa-3,5-diene-1-carboxylate + NAD+ <=> 4-Methylcatechol + CO2 + NADH + H+ (R05292, EC 1.3.1.67). Catalysed by dihydroxycyclohexadiene carboxylate dehydrogenase: benD.
5) New starting compound: o-Toluate => 1,2-Dihydroxy-6-methylcyclohexa-3,5-dienecarboxylate. o-Toluate + Oxygen + NADH + H+ <=> 1,2-Dihydroxy-6-methylcyclohexa-3,5-dienecarboxylate + NAD+ (R05428, EC 1.14.12.-). Catalysed by benzoate/toluate 1,2-dioxygenase subunit alpha: MARHY0278; benzoate/toluate 1,2-dioxygenase subunit beta: benB; benzoate/toluate 1,2-dioxygenase reductase component: putative toluate or benzoate 1.
6) 1,2-Dihydroxy-6-methylcyclohexa-3,5-dienecarboxylate => 2,3-Dihydroxytoluene. 1,2-Dihydroxy-6-methylcyclohexa-3,5-dienecarboxylate + NAD+ <=> 2,3-Dihydroxytoluene + NADH + CO2 + H+ (R05314, EC 1.3.1.68). Catalysed by dihydroxycyclohexadiene carboxylate dehydrogenase: benD.
7) New starting compound: m-Methylbenzoate => 1,6-Dihydroxy-5-methylcyclohexa-2,4-dienecarboxylate. m-Methylbenzoate + NADH + Oxygen + H+ <=> 1,6-Dihydroxy-5-methylcyclohexa-2,4-dienecarboxylate + NAD+ (R05665, EC 1.14.12.-). Catalysed by benzoate/toluate 1,2-dioxygenase subunit alpha: MARHY0278; benzoate/toluate 1,2-dioxygenase subunit beta: benB; benzoate/toluate 1,2-dioxygenase reductase component: putative toluate or benzoate 1.
8) 1,6-Dihydroxy-5-methylcyclohexa-2,4-dienecarboxylate => 2,3-Dihydroxytoluene. 1,6-Dihydroxy-5-methylcyclohexa-2,4-dienecarboxylate + NAD+ <=> 2,3-Dihydroxytoluene + CO2 + NADH + H+ (R05309, EC 1.3.1.-). Catalysed by dihydroxycyclohexadiene carboxylate dehydrogenase: benD.

Further reactions
4-Hydroxy-2-oxopentanoate => Pyruvate + Acetaldehyde. Acetaldehyde + Pyruvate <=> 4-Hydroxy-2-oxopentanoate (R00750, EC 4.1.3.39). Catalysed by 4-hydroxy 2-oxovalerate aldolase: MARHY0649.
Toluate => cis-1,2-Dihydroxy-4-methylcyclohexa-3,5-diene-1-carboxylate. Toluate + Oxygen + NADPH + H+ <=> cis-1,2-Dihydroxy-4-methylcyclohexa-3,5-diene-1-carboxylate + NADP+ (R05291, EC 1.14.12.-). Catalysed by benzoate/toluate 1,2-dioxygenase subunit alpha: MARHY0278; benzoate/toluate 1,2-dioxygenase subunit beta: benB; benzoate/toluate 1,2-dioxygenase reductase component: putative toluate or benzoate 1.
cis-1,2-Dihydroxy-4-methylcyclohexa-3,5-diene-1-carboxylate => 4-Methylcatechol. cis-1,2-Dihydroxy-4-methylcyclohexa-3,5-diene-1-carboxylate + NADP+ <=> 4-Methylcatechol + CO2 + NADPH + H+ (R05293, EC 1.3.1.67). Catalysed by dihydroxycyclohexadiene carboxylate dehydrogenase: benD.

Modules complete in this genome
Benzoate degradation, benzoate => catechol / methylbenzoate => methylcatechol (M00551)
